Organism: Brachypodium distachyon
Source: MapMan bin assignment (PLAZA 5.0)

Component Mic60 (1):
- LOC100844230 (MICOS complex subunit mic60)

Component Mic10 (1):
- LOC100840704 (uncharacterized LOC100840704)

Component DGS1 (1):
LOC100839129

MapMan bin: Lipid metabolism > glycerolipid biosynthesis > phosphatidylethanolamine > mitochondrial phosphatidylserine decarboxylation pathway > membrane juxtaposition-dependent route > MICOS complex
Identifier: 5.2.4.3.2.1
Parent bin: Lipid metabolism > glycerolipid biosynthesis > phosphatidylethanolamine > mitochondrial phosphatidylserine decarboxylation pathway > membrane juxtaposition-dependent route
Child terms with annotated genes: Lipid metabolism > glycerolipid biosynthesis > phosphatidylethanolamine > mitochondrial phosphatidylserine decarboxylation pathway > membrane juxtaposition-dependent route > MICOS complex > component Mic60 (1); Lipid metabolism > glycerolipid biosynthesis > phosphatidylethanolamine > mitochondrial phosphatidylserine decarboxylation pathway > membrane juxtaposition-dependent route > MICOS complex > component Mic10 (1); Lipid metabolism > glycerolipid biosynthesis > phosphatidylethanolamine > mitochondrial phosphatidylserine decarboxylation pathway > membrane juxtaposition-dependent route > MICOS complex > component DGS1 (1)
